Phenylalanine metabolism in Felis catus
Subsystem of 9685 (GEMsforTrophicLevels), a genome-scale metabolic model of Felis catus. It holds 6 reactions and 3 genes.

reaction | equation | compartment | EC | gene rule | PMID
Phenylalanine Transaminase, Mitochondrial | AKG + phenylalanine ⇌ glutamate + phenylpyruvate | mitochondria | 2.6.1.58 | ENSFCAG00000004379 or ENSFCAG00000025552 | -
Formation of Phenyl-Lactate | NAD+ + Phenyllactate ⇌ H+ + NADH + phenylpyruvate | cytosol | 1.1.1.28 | - | -
Hydroxylation of 3- (3-Hydroxyphenyl)Propionate | H+ + NADPH + O2 + 3-(3-Hydroxy-Phenyl)Propionate → H2O + NADP+ + 3-(3-Hydroxy-Phenyl)Propionate Hydroxy Derivative | cytosol | 3.1.1.4 | - | 11375750
Glucuronidation of 3- (3-Hydroxyphenyl)Propionate Hydroxy Derivative | UDP-glucuronate + 3-(3-Hydroxy-Phenyl)Propionate Hydroxy Derivative → H+ + UDP + 3-(3-Hydroxy-Phenyl)Propionate Hydroxy Derivative Glucuronide | cytosol | - | - | 11375750
Phenylacetate Coenzyme A Ligase, Mitochondrial | ATP + CoA + phenylacetate → AMP + PPi + phenylacetyl-CoA | mitochondria | - | - | -
Glycine-N-Acetyltransferase | glycine + phenylacetyl-CoA ⇌ CoA + H+ + phenylacetylglycine | mitochondria | - | ENSFCAG00000045702 | 18854818, 21591676

Genes: ENSFCAG00000004379, ENSFCAG00000025552, ENSFCAG00000045702